MapMan bin: RNA biosynthesis > RNA polymerase II-dependent transcription > transcription initiation > TFIIh basal transcription factor complex > core module > component TFB1
Species: Glycine max
Database: MapMan bin assignment (MapMan store resource 533)
Identifier: 15.3.3.5.1.4
Parent bin: RNA biosynthesis > RNA polymerase II-dependent transcription > transcription initiation > TFIIh basal transcription factor complex > core module

Genes assigned to this bin (2):
- LOC100776016 (general transcription and DNA repair factor IIH subunit TFB1-1)
- LOC100811780 (general transcription and DNA repair factor IIH subunit TFB1-1)
